Purine metabolism - Polynucleobacter arcticus
KEGG pathway pard00230
Organism: Polynucleobacter arcticus (Prokaryotes > Bacteria > Betaproteobacteria > Polynucleobacter)
Genes are placed on KEGG's reference pathway by orthology. The organism may not use every step.
Class: Metabolism > Nucleotide metabolism

De novo purine biosynthesis, PRPP + glutamine => IMP (module M00048, complete in this genome):
1. 5-Phospho-alpha-D-ribose 1-diphosphate + L-Glutamine => 5-Phosphoribosylamine. 5-Phosphoribosylamine + Diphosphate + L-Glutamate <=> L-Glutamine + 5-Phospho-alpha-D-ribose 1-diphosphate + H2O (R01072, EC 2.4.2.14). Catalysed by amidophosphoribosyltransferase: DN92_05350.
2. 5-Phosphoribosylamine => 5'-Phosphoribosylglycinamide. ATP + 5-Phosphoribosylamine + Glycine <=> ADP + Orthophosphate + 5'-Phosphoribosylglycinamide (R04144, EC 6.3.4.13). Catalysed by phosphoribosylamine---glycine ligase: DN92_02695.
3. 5'-Phosphoribosylglycinamide => 5'-Phosphoribosyl-N-formylglycinamide. 10-Formyltetrahydrofolate + 5'-Phosphoribosylglycinamide <=> Tetrahydrofolate + 5'-Phosphoribosyl-N-formylglycinamide (R04325, EC 2.1.2.2). Catalysed by phosphoribosylglycinamide formyltransferase 1: DN92_08980.
4. 5'-Phosphoribosyl-N-formylglycinamide => 2-(Formamido)-N1-(5'-phosphoribosyl)acetamidine. ATP + 5'-Phosphoribosyl-N-formylglycinamide + L-Glutamine + H2O <=> ADP + Orthophosphate + 2-(Formamido)-N1-(5'-phosphoribosyl)acetamidine + L-Glutamate (R04463, EC 6.3.5.3). Catalysed by phosphoribosylformylglycinamidine synthase: DN92_05595.
5. 2-(Formamido)-N1-(5'-phosphoribosyl)acetamidine => Aminoimidazole ribotide. ATP + 2-(Formamido)-N1-(5'-phosphoribosyl)acetamidine <=> ADP + Orthophosphate + Aminoimidazole ribotide (R04208, EC 6.3.3.1). Catalysed by phosphoribosylformylglycinamidine cyclo-ligase: DN92_09075.
6. Aminoimidazole ribotide => 5-Carboxyamino-1-(5-phospho-D-ribosyl)imidazole. ATP + Aminoimidazole ribotide + HCO3- <=> ADP + Orthophosphate + 5-Carboxyamino-1-(5-phospho-D-ribosyl)imidazole (R07404, EC 6.3.4.18). Catalysed by 5-(carboxyamino)imidazole ribonucleotide synthase: DN92_09305.
7. 5-Carboxyamino-1-(5-phospho-D-ribosyl)imidazole <=> 1-(5-Phospho-D-ribosyl)-5-amino-4-imidazolecarboxylate (R07405, EC 5.4.99.18). Catalysed by 5-(carboxyamino)imidazole ribonucleotide mutase: purE (DN92_09310).
8. 1-(5-Phospho-D-ribosyl)-5-amino-4-imidazolecarboxylate <=> 1-(5'-Phosphoribosyl)-5-amino-4-(N-succinocarboxamide)-imidazole. ATP + 1-(5-Phospho-D-ribosyl)-5-amino-4-imidazolecarboxylate + L-Aspartate <=> ADP + Orthophosphate + 1-(5'-Phosphoribosyl)-5-amino-4-(N-succinocarboxamide)-imidazole (R04591, EC 6.3.2.6). Catalysed by phosphoribosylaminoimidazole-succinocarboxamide synthase: DN92_09315.
9. 1-(5'-Phosphoribosyl)-5-amino-4-(N-succinocarboxamide)-imidazole <=> 1-(5'-Phosphoribosyl)-5-amino-4-imidazolecarboxamide. 1-(5'-Phosphoribosyl)-5-amino-4-(N-succinocarboxamide)-imidazole <=> Fumarate + 1-(5'-Phosphoribosyl)-5-amino-4-imidazolecarboxamide (R04559, EC 4.3.2.2). Catalysed by adenylosuccinate lyase: DN92_09240.
10. 1-(5'-Phosphoribosyl)-5-amino-4-imidazolecarboxamide => 1-(5'-Phosphoribosyl)-5-formamido-4-imidazolecarboxamide. 10-Formyltetrahydrofolate + 1-(5'-Phosphoribosyl)-5-amino-4-imidazolecarboxamide <=> Tetrahydrofolate + 1-(5'-Phosphoribosyl)-5-formamido-4-imidazolecarboxamide (R04560, EC 2.1.2.3). Catalysed by phosphoribosylaminoimidazolecarboxamide formyltransferase / IMP cyclohydrolase: purH (DN92_09565).
11. 1-(5'-Phosphoribosyl)-5-formamido-4-imidazolecarboxamide <=> IMP. IMP + H2O <=> 1-(5'-Phosphoribosyl)-5-formamido-4-imidazolecarboxamide (R01127, EC 3.5.4.10). Catalysed by phosphoribosylaminoimidazolecarboxamide formyltransferase / IMP cyclohydrolase: purH.

Guanine ribonucleotide biosynthesis, IMP => GDP,GTP (module M00050, complete in this genome):
1. IMP => Xanthosine 5'-phosphate. IMP + NAD+ + H2O <=> Xanthosine 5'-phosphate + NADH + H+ (R01130, EC 1.1.1.205). Catalysed by IMP dehydrogenase: DN92_07205.
2. Xanthosine 5'-phosphate => GMP. ATP + Xanthosine 5'-phosphate + Ammonia <=> AMP + Diphosphate + GMP (R01230, EC 6.3.5.2). Catalysed by GMP synthase (glutamine-hydrolysing): DN92_07200. Alternatively: ATP + Xanthosine 5'-phosphate + L-Glutamine + H2O <=> AMP + Diphosphate + GMP + L-Glutamate (R01231, EC 6.3.5.2). Catalysed by GMP synthase (glutamine-hydrolysing): DN92_07200.
3. GMP <=> GDP. ATP + GMP <=> ADP + GDP (R00332, EC 2.7.4.8). Catalysed by guanylate kinase: DN92_04445.
4. GDP <=> GTP. ATP + GDP <=> ADP + GTP (R00330, EC 2.7.4.6). Catalysed by nucleoside-diphosphate kinase: DN92_06400.

Adenine ribonucleotide biosynthesis, IMP => ADP,ATP (module M00049, complete in this genome):
1. IMP => N6-(1,2-Dicarboxyethyl)-AMP. GTP + IMP + L-Aspartate <=> GDP + Orthophosphate + N6-(1,2-Dicarboxyethyl)-AMP (R01135, EC 6.3.4.4). Catalysed by adenylosuccinate synthase: DN92_06340.
2. N6-(1,2-Dicarboxyethyl)-AMP => AMP. N6-(1,2-Dicarboxyethyl)-AMP <=> Fumarate + AMP (R01083, EC 4.3.2.2). Catalysed by adenylosuccinate lyase: DN92_09240.
3. AMP <=> ADP. ATP + AMP <=> 2 ADP (R00127, EC 2.7.4.3). Catalysed by adenylate kinase: DN92_01445.
4. ADP <=> ATP. ATP + NDP <=> ADP + Nucleoside triphosphate (R00331, EC 2.7.4.6). Catalysed by nucleoside-diphosphate kinase: DN92_06400.

Deoxyribonucleotide biosynthesis, ADP/GDP/CDP/UDP => dATP/dGTP/dCTP/dUTP (module M00053, complete in this genome):
1. ADP => dADP. dADP + Thioredoxin disulfide + H2O <=> Thioredoxin + ADP (R02017, EC 1.17.4.1). Catalysed by ribonucleoside-diphosphate reductase alpha chain: DN92_01040; ribonucleoside-diphosphate reductase beta chain: DN92_01045.
2. dADP <=> dATP. ATP + dADP <=> ADP + dATP (R01137, EC 2.7.4.6). Catalysed by nucleoside-diphosphate kinase: DN92_06400.
3. New starting compound: GDP => dGDP. dGDP + Thioredoxin disulfide + H2O <=> GDP + Thioredoxin (R02019, EC 1.17.4.1). Catalysed by ribonucleoside-diphosphate reductase alpha chain: DN92_01040; ribonucleoside-diphosphate reductase beta chain: DN92_01045.
4. dGDP <=> dGTP. ATP + dGDP <=> ADP + dGTP (R01857, EC 2.7.4.6). Catalysed by nucleoside-diphosphate kinase: DN92_06400.
5. New starting compound: CDP => dCDP. dCDP + Thioredoxin disulfide + H2O <=> Thioredoxin + CDP (R02024, EC 1.17.4.1). Catalysed by ribonucleoside-diphosphate reductase alpha chain: DN92_01040; ribonucleoside-diphosphate reductase beta chain: DN92_01045.
6. dCDP => dCTP. ATP + dCDP <=> ADP + dCTP (R02326, EC 2.7.4.6). Catalysed by nucleoside-diphosphate kinase: DN92_06400.
7. New starting compound: UDP => dUDP. dUDP + Thioredoxin disulfide + H2O <=> Thioredoxin + UDP (R02018, EC 1.17.4.1). Catalysed by ribonucleoside-diphosphate reductase alpha chain: DN92_01040; ribonucleoside-diphosphate reductase beta chain: DN92_01045.
8. dUDP => dUTP. ATP + dUDP <=> ADP + dUTP (R02331, EC 2.7.4.6). Catalysed by nucleoside-diphosphate kinase: DN92_06400.

Adenine ribonucleotide degradation, AMP => Urate (module M00958, partly present):
1. AMP => IMP. Reaction R00181. No gene is listed for this step.
2. IMP => Inosine. IMP + H2O <=> Inosine + Orthophosphate (R01126, EC 3.1.3.5). Catalysed by 5'-nucleotidase: DN92_06565, DN92_09690; 5'/3'-nucleotidase: DN92_06430.
3. From the substrate of step 1: AMP => Adenosine. AMP + H2O <=> Adenosine + Orthophosphate (R00183, EC 3.1.3.5). Catalysed by 5'-nucleotidase: DN92_06565, DN92_09690; 5'/3'-nucleotidase: DN92_06430.
4. Adenosine => Inosine. Adenosine + H2O <=> Inosine + Ammonia (R01560, EC 3.5.4.4). Catalysed by purine-nucleoside/S-methyl-5'-thioadenosine phosphorylase / adenosine deaminase: pgeF (DN92_05690).
5. Inosine <=> Hypoxanthine. Inosine + Orthophosphate <=> Hypoxanthine + alpha-D-Ribose 1-phosphate (R01863, EC 2.4.2.1). Catalysed by purine-nucleoside/S-methyl-5'-thioadenosine phosphorylase / adenosine deaminase: pgeF; purine/pyrimidine-nucleoside phosphorylase: DN92_09035.
6. Hypoxanthine => Xanthine. Reaction R01768 or R01769. No gene is listed for this step.
7. Xanthine => Urate. Reaction R02103 or R02107. No gene is listed for this step.

Guanine ribonucleotide degradation, GMP => Urate (module M00959, partly present):
1. GMP => Guanosine. GMP + H2O <=> Guanosine + Orthophosphate (R01227, EC 3.1.3.5). Catalysed by 5'-nucleotidase: DN92_06565, DN92_09690; 5'/3'-nucleotidase: DN92_06430.
2. Guanosine <=> Guanine. Guanosine + Orthophosphate <=> Guanine + alpha-D-Ribose 1-phosphate (R02147, EC 2.4.2.1). Catalysed by purine-nucleoside/S-methyl-5'-thioadenosine phosphorylase / adenosine deaminase: pgeF; purine/pyrimidine-nucleoside phosphorylase: DN92_09035.
3. Guanine => Xanthine. Reaction R01676. No gene is listed for this step.
4. Xanthine => Urate. Reaction R02103 or R02107. No gene is listed for this step.

Further reactions:
* D-Ribose 5-phosphate => 5-Phospho-alpha-D-ribose 1-diphosphate. ATP + D-Ribose 5-phosphate <=> AMP + 5-Phospho-alpha-D-ribose 1-diphosphate (R01049, EC 2.7.6.1). Catalysed by ribose-phosphate pyrophosphokinase: DN92_09790.
* 1-(5'-Phosphoribosyl)-5-amino-4-imidazolecarboxamide <=> 5-Amino-4-imidazolecarboxyamide. 1-(5'-Phosphoribosyl)-5-amino-4-imidazolecarboxamide + Diphosphate <=> 5-Amino-4-imidazolecarboxyamide + 5-Phospho-alpha-D-ribose 1-diphosphate (R04378, EC 2.4.2.7). Catalysed by adenine phosphoribosyltransferase: DN92_05880.
* dAMP <=> dADP. ATP + dAMP <=> ADP + dADP (R01547, EC 2.7.4.3). Catalysed by adenylate kinase: DN92_01445.
* dAMP <=> Deoxyadenosine. dAMP + H2O <=> Deoxyadenosine + Orthophosphate (R02088, EC 3.1.3.5). Catalysed by 5'-nucleotidase: DN92_06565, DN92_09690; 5'/3'-nucleotidase: DN92_06430.
* AMP <=> Adenine. AMP + Diphosphate <=> Adenine + 5-Phospho-alpha-D-ribose 1-diphosphate (R00190, EC 2.4.2.7). Catalysed by adenine phosphoribosyltransferase: DN92_05880.
* Adenosine <=> AMP. ATP + Adenosine <=> ADP + AMP (R00185, EC 2.7.1.20). Catalysed by adenosine kinase: DN92_01055.
* Adenosine <=> Adenine. Adenosine + Orthophosphate <=> Adenine + alpha-D-Ribose 1-phosphate (R01561, EC 2.4.2.1). Catalysed by purine-nucleoside/S-methyl-5'-thioadenosine phosphorylase / adenosine deaminase: pgeF; purine/pyrimidine-nucleoside phosphorylase: DN92_09035.
* Xanthosine 5'-phosphate => Xanthosine. Xanthosine 5'-phosphate + H2O <=> Xanthosine + Orthophosphate (R02719, EC 3.1.3.5). Catalysed by 5'-nucleotidase: DN92_06565, DN92_09690; 5'/3'-nucleotidase: DN92_06430.
* Xanthosine <=> Xanthine. Xanthosine + Orthophosphate <=> Xanthine + alpha-D-Ribose 1-phosphate (R02297, EC 2.4.2.1). Catalysed by purine/pyrimidine-nucleoside phosphorylase: DN92_09035.
* Oxamate => Oxalate + Ammonia. Oxamate + H2O <=> Oxalate + Ammonia (R11617, EC 3.5.1.126). Catalysed by oxamate amidohydrolase: DN92_09425.
* P1,P4-Bis(5'-adenosyl)tetraphosphate => ADP. P1,P4-Bis(5'-adenosyl)tetraphosphate + H2O <=> 2 ADP (R00125, EC 3.6.1.41). Catalysed by bis(5'-nucleosyl)-tetraphosphatase (symmetrical): DN92_01225.
* ATP => 3',5'-Cyclic AMP. ATP <=> 3',5'-Cyclic AMP + Diphosphate (R00089, EC 4.6.1.1). Catalysed by adenylate cyclase: DN92_03235.
* dGTP => dGMP. dGTP + H2O <=> dGMP + Diphosphate (R01855, EC 3.6.1.-). Catalysed by XTP/dITP diphosphohydrolase: rdgB (DN92_04430).
* dGMP <=> Deoxyguanosine. dGMP + H2O <=> Deoxyguanosine + Orthophosphate (R01968, EC 3.1.3.5). Catalysed by 5'-nucleotidase: DN92_06565, DN92_09690; 5'/3'-nucleotidase: DN92_06430.
* dGMP <=> dGDP. ATP + dGMP <=> ADP + dGDP (R02090, EC 2.7.4.8). Catalysed by guanylate kinase: DN92_04445.
* N6-Succino-2-amino-2'-deoxyadenylate => dZMP. N6-Succino-2-amino-2'-deoxyadenylate <=> dZMP + Fumarate (R12851, EC 4.3.2.2). Catalysed by adenylosuccinate lyase: DN92_09240.
* dZMP => dZDP. dZMP + ATP <=> dZDP + ADP (R12852, EC 2.7.4.8). Catalysed by guanylate kinase: DN92_04445.
* dZDP => dZTP. dZDP + ATP <=> dZTP + ADP (R12853, EC 2.7.4.6). Catalysed by nucleoside-diphosphate kinase: DN92_06400.
* GTP => Guanosine 3'-diphosphate 5'-triphosphate. ATP + GTP <=> AMP + Guanosine 3'-diphosphate 5'-triphosphate (R00429, EC 2.7.6.5). Catalysed by GTP pyrophosphokinase: DN92_06105; GTP diphosphokinase / guanosine-3',5'-bis(diphosphate) 3'-diphosphatase: DN92_04455.
* Guanosine 3'-diphosphate 5'-triphosphate <=> Guanosine 3',5'-bis(diphosphate). Guanosine 3'-diphosphate 5'-triphosphate + H2O <=> Guanosine 3',5'-bis(diphosphate) + Orthophosphate (R03409, EC 3.6.1.11, 3.6.1.40). Catalysed by exopolyphosphatase / guanosine-5'-triphosphate,3'-diphosphate pyrophosphatase: ppx (DN92_04860).
* Guanosine 3',5'-bis(diphosphate) <=> GDP. Guanosine 3',5'-bis(diphosphate) + H2O <=> GDP + Diphosphate (R00336, EC 3.1.7.2). Catalysed by GTP diphosphokinase / guanosine-3',5'-bis(diphosphate) 3'-diphosphatase: DN92_04455.
* GTP => 3',5'-Cyclic GMP. GTP <=> 3',5'-Cyclic GMP + Diphosphate (R00434, EC 4.6.1.1). Catalysed by adenylate cyclase: DN92_03235.
* IDP <=> ITP. ATP + IDP <=> ADP + ITP (R00722, EC 2.7.4.6). Catalysed by nucleoside-diphosphate kinase: DN92_06400.
* ITP => IMP. ITP + H2O <=> IMP + Diphosphate (R00720, EC 3.6.1.66). Catalysed by XTP/dITP diphosphohydrolase: rdgB.
* ADP-ribose => D-Ribose 5-phosphate. ADP-ribose + H2O <=> AMP + D-Ribose 5-phosphate (R01054, EC 3.6.1.13, 3.6.1.-). Catalysed by ADP-ribose diphosphatase: DN92_04660.
* alpha-D-Ribose 1-phosphate <=> D-Ribose 5-phosphate (R01057, EC 5.4.2.2). Catalysed by phosphomannomutase / phosphoglucomutase: DN92_04290.
* XTP => Xanthosine 5'-phosphate. XTP + H2O <=> Xanthosine 5'-phosphate + Diphosphate (R02720, EC 3.6.1.66). Catalysed by XTP/dITP diphosphohydrolase: rdgB.
* dIDP <=> dITP. ATP + dIDP <=> ADP + dITP (R03530, EC 2.7.4.6). Catalysed by nucleoside-diphosphate kinase: DN92_06400.
* dITP => 2'-Deoxyinosine 5'-phosphate. dITP + H2O <=> 2'-Deoxyinosine 5'-phosphate + Diphosphate (R03531, EC 3.6.1.66). Catalysed by XTP/dITP diphosphohydrolase: rdgB.
* 3'-AMP => Adenosine. 3'-AMP + H2O <=> Adenosine + Orthophosphate (R01562, EC 3.1.3.6). Catalysed by 5'/3'-nucleotidase: DN92_06430.
* Guanosine 3'-phosphate => Guanosine. Guanosine 3'-phosphate + H2O <=> Guanosine + Orthophosphate (R02148, EC 3.1.3.6). Catalysed by 5'/3'-nucleotidase: DN92_06430.
* Sulfate => Adenylyl sulfate. ATP + Sulfate <=> Diphosphate + Adenylyl sulfate (R00529, EC 2.7.7.4). Catalysed by sulfate adenylyltransferase subunit 1: DN92_07600; sulfate adenylyltransferase subunit 2: DN92_07595.

Modules complete in this genome:
* De novo purine biosynthesis, PRPP + glutamine => IMP (M00048)
* Adenine ribonucleotide biosynthesis, IMP => ADP,ATP (M00049)
* Guanine ribonucleotide biosynthesis, IMP => GDP,GTP (M00050)
* Deoxyribonucleotide biosynthesis, ADP/GDP/CDP/UDP => dATP/dGTP/dCTP/dUTP (M00053)
* PRPP biosynthesis, ribose-5P => PRPP (M00005)
